Pathway: Flagellar assembly - Poriferisphaera corsica
KEGG pathway pcor02040
Organism: Poriferisphaera corsica (Prokaryotes > Bacteria > Planctomycetota > Poriferisphaera)
Derived from the reference map by orthology, which does not show that the pathway is active here.
Class: Cellular Processes > Cell motility

[Genes]
KS4_12090: flagellar hook-basal body protein FliE [K02408]
KS4_12100: flagellar MS-ring protein [K02409]
fliG (KS4_12110): Flagellar motor switch protein FliG [K02410]
yscL (KS4_12120): Yop proteins translocation protein L [K02411]
yscN (KS4_12130): putative ATP synthase YscN [K02412; EC 7.4.2.8]
KS4_12140: Flagellar FliJ protein [K02413]
KS4_12160: Flagellar hook-length control protein FliK [K02414]
fliM (KS4_18790): Flagellar motor switch protein FliM [K02416]
fliN_1 (KS4_12250): Flagellar motor switch protein FliN [K02417]
fliN_2 (KS4_15790): Flagellar motor switch protein FliN [K02417]
KS4_12260: hypothetical protein [K02418]
fliP (KS4_12270): Flagellar biosynthetic protein FliP precursor [K02419]
fliQ (KS4_12280): Flagellar biosynthetic protein FliQ [K02420]
fliR (KS4_12290): Flagellar biosynthetic protein FliR [K02421]
flhA (KS4_12310): Flagellar biosynthesis protein FlhA [K02400]
flhB (KS4_12300): Flagellar biosynthetic protein FlhB [K02401]
KS4_07210: flagellar basal body P-ring biosynthesis protein FlgA [K02386]
flgB (KS4_12070): Flagellar basal body rod protein FlgB [K02387]
flgC (KS4_12080): Flagellar basal-body rod protein FlgC [K02388]
KS4_12170: flagellar basal body rod modification protein [K02389]
flgE (KS4_12190): Flagellar hook protein FlgE [K02390]
flgG_1 (KS4_07190): Flagellar basal-body rod protein FlgG [K02391]
flgG_2 (KS4_07200): Flagellar basal-body rod protein FlgG [K02392]
flgH (KS4_07220): Flagellar L-ring protein precursor [K02393]
flgI (KS4_07230): Flagellar P-ring protein precursor [K02394]
KS4_07240: hypothetical protein [K02395]
flgK (KS4_07260): Flagellar hook-associated protein 1 [K02396]
KS4_07270: flagellar hook-associated protein FlgL [K02397]
fliC (KS4_07300): Flagellin [K02406]
flaD (KS4_25790): Flagellin D [K02406]
yvzB (KS4_25800): Putative flagellin YvzB [K02406]
hag (KS4_25810): Flagellin [K02406]
fliD (KS4_13480): Flagellar hook-associated protein 2 [K02407]
fliS (KS4_13490): Flagellar protein FliS [K02422]
pomA (KS4_12220): Chemotaxis protein PomA [K02556]
KS4_12230: flagellar motor protein MotB [K02557]
KS4_34910: Anti-sigma-28 factor, FlgM [K02398]
sigA_1 (KS4_04180): RNA polymerase sigma factor SigA [K03086]
sigA_3 (KS4_25290): RNA polymerase sigma factor SigA [K03086]
rpoN (KS4_19210): RNA polymerase sigma-54 factor [K03092]
fliA_1 (KS4_08340): RNA polymerase sigma factor FliA [K02405]
fliA_2 (KS4_12370): RNA polymerase sigma factor FliA [K02405]
